KBase model GCF_000009725.1: Inorganic Ion Transport and Metabolism
Organism: Synechocystis sp. PCC 6803
9 reactions and 22 genes.
The model file names no subsystems; reactions are grouped by the subsystem or pathway that their identifiers have in BiGG, VMH, KEGG or MetaCyc, so a group may be only a fragment of its pathway.

reaction | equation | compartment | EC | gene rule | PMID
Cadmium-translocating P-type ATPase | H2O [cytosol] + ATP [cytosol] + Cd2+ [cytosol] → ADP [cytosol] + Phosphate [cytosol] + H+ [cytosol] + Cd2+ [extracellular space] | several | 3.6.3.3, 3.6.3.46, 3.A.3.-.- | SGL_RS05435 | -
iron (II) transport via ABC system | H2O [cytosol] + ATP [cytosol] + Fe2+ [extracellular space] → ADP [cytosol] + Phosphate [cytosol] + H+ [cytosol] + Fe2+ [cytosol] | several | - | SGL_RS05125 | -
phosphate-transporting ATPase | H2O [cytosol] + ATP [cytosol] + Phosphate [extracellular space] ⇌ ADP [cytosol] + 2 Phosphate [cytosol] + H+ [cytosol] | several | 3.6.3.27, 3.A.1.7.-, 7.3.2.1 | SGL_RS08390 and SGL_RS08395 and SGL_RS14185 and SGL_RS14195 and SGL_RS14200 and SGL_RS14205 and SGL_RS14190 and SGL_RS08405 and SGL_RS14180 and SGL_RS08400 | -
zinc transport via ABC system | H2O [cytosol] + ATP [cytosol] + Zn2+ [extracellular space] → ADP [cytosol] + Phosphate [cytosol] + Zn2+ [cytosol] + H+ [cytosol] | several | 3.A.1.15.-, 7.2.2.s | SGL_RS04630 and SGL_RS04625 and SGL_RS04620 | -
K(+)-importing ATPase | H2O [cytosol] + ATP [cytosol] + K+ [extracellular space] → ADP [cytosol] + Phosphate [cytosol] + H+ [cytosol] + K+ [cytosol] | several | 3.6.3.10, 3.6.3.12, 7.2.2.d | SGL_RS08870 or SGL_RS08865 or SGL_RS08880 | -
sulfate-transporting ATPase | H2O [cytosol] + ATP [cytosol] + Sulfate [extracellular space] → ADP [cytosol] + Phosphate [cytosol] + Sulfate [cytosol] + H+ [cytosol] | several | 3.6.3.25 | SGL_RS17155 and SGL_RS17150 and SGL_RS17140 and SGL_RS17160 | -
ATP phosphohydrolase (ferric-ion-transporting) | H2O [cytosol] + ATP [cytosol] + fe3 [extracellular space] → ADP [cytosol] + Phosphate [cytosol] + H+ [cytosol] + fe3 [cytosol] | several | 3.6.3.30, 7.2.2.e | - | -
Mercury (Hg+2) ABC transporter | H2O [cytosol] + ATP [cytosol] + Hg2+ [cytosol] → ADP [cytosol] + Phosphate [cytosol] + H+ [cytosol] + Hg2+ [extracellular space] | several | - | SGL_RS05435 | -
thiosulfate transport via ABC system | H2O [cytosol] + ATP [cytosol] + H2S2O3 [extracellular space] → ADP [cytosol] + Phosphate [cytosol] + H+ [cytosol] + H2S2O3 [cytosol] | several | 3.6.3.25, 7.3.2.d | SGL_RS17140 or SGL_RS17160 | -